1-deoxy-D-xylulose 5-phosphate biosynthesis in Ktedonospora formicarum

Class: Metabolic intermediate biosynthesis. Proteins placed by automatic annotation (unreviewed entries).

Sub-pathway: 1-deoxy-D-xylulose 5-phosphate from D-glyceraldehyde 3-phosphate and pyruvate
Step 1 of 1: 1-deoxy-D-xylulose-5-phosphate synthase (EC 2.2.1.7). Genes: dxs (KSX_12660, A0A8J3HY36)
  D-glyceraldehyde 3-phosphate + pyruvate + H(+) = 1-deoxy-D-xylulose 5-phosphate + CO2 [RHEA:12605]
